IMP biosynthesis via de novo pathway in Symmachiella dynata

Class: Purine metabolism. Proteins placed by automatic annotation (unreviewed entries).

Sub-pathway: IMP from 5-formamido-1-(5-phospho-D-ribosyl)imidazole-4-carboxamide
Step 1 of 1: IMP cyclohydrolase (EC 3.5.4.10); phosphoribosylaminoimidazolecarboxamide formyltransferase (EC 2.1.2.3). Genes: purH (Mal52_07660, A0A517ZIK4)
  IMP + H2O = 5-formamido-1-(5-phospho-D-ribosyl)imidazole-4-carboxamide [RHEA:18445]
  (6R)-10-formyltetrahydrofolate + 5-amino-1-(5-phospho-beta-D-ribosyl)imidazole-4-carboxamide = 5-formamido-1-(5-phospho-D-ribosyl)imidazole-4-carboxamide + (6S)-5,6,7,8-tetrahydrofolate [RHEA:22192]

Sub-pathway: N(1)-(5-phospho-D-ribosyl)glycinamide from 5-phospho-alpha-D-ribose 1-diphosphate
Step 1 of 2: amidophosphoribosyltransferase (EC 2.4.2.14). Genes: purF (Mal52_54760, A0A517ZWW8)
  5-phospho-beta-D-ribosylamine + L-glutamate + diphosphate = 5-phospho-alpha-D-ribose 1-diphosphate + L-glutamine + H2O [RHEA:14905]
Step 2 of 2: phosphoribosylamine--glycine ligase (EC 6.3.4.13). Genes: purD (Mal52_17630, A0A517ZLC8)
  5-phospho-beta-D-ribosylamine + glycine + ATP = N(1)-(5-phospho-beta-D-ribosyl)glycinamide + ADP + phosphate + H(+) [RHEA:17453]

Sub-pathway: N(2)-formyl-N(1)-(5-phospho-D-ribosyl)glycinamide from N(1)-(5-phospho-D-ribosyl)glycinamide (10-formyl THF route)
Step 1 of 1: phosphoribosylglycinamide formyltransferase 1 (EC 2.1.2.2). Genes: purN (Mal52_24050, A0A517ZN76)
  N(1)-(5-phospho-beta-D-ribosyl)glycinamide + (6R)-10-formyltetrahydrofolate = N(2)-formyl-N(1)-(5-phospho-beta-D-ribosyl)glycinamide + (6S)-5,6,7,8-tetrahydrofolate + H(+) [RHEA:15053]

Sub-pathway: 5-amino-1-(5-phospho-D-ribosyl)imidazole from N(2)-formyl-N(1)-(5-phospho-D-ribosyl)glycinamide
Step 1 of 2: phosphoribosylformylglycinamidine synthase (EC 6.3.5.3). Genes: purL (Mal52_02540, A0A517ZH51)
  N(2)-formyl-N(1)-(5-phospho-beta-D-ribosyl)glycinamide + L-glutamine + ATP + H2O = 2-formamido-N(1)-(5-O-phospho-beta-D-ribosyl)acetamidine + L-glutamate + ADP + phosphate + H(+) [RHEA:17129]
Step 2 of 2: phosphoribosylformylglycinamidine cyclo-ligase (EC 6.3.3.1). Genes: purM (Mal52_01960, A0A517ZH12)
  2-formamido-N(1)-(5-O-phospho-beta-D-ribosyl)acetamidine + ATP = 5-amino-1-(5-phospho-beta-D-ribosyl)imidazole + ADP + phosphate + H(+) [RHEA:23032]

Sub-pathway: 5-amino-1-(5-phospho-D-ribosyl)imidazole-4-carboxylate from 5-amino-1-(5-phospho-D-ribosyl)imidazole (N5-CAIR route)
Step 2 of 2: 5-(carboxyamino)imidazole ribonucleotide mutase (EC 5.4.99.18). Genes: purE (Mal52_26440, A0A517ZNW6)
  5-carboxyamino-1-(5-phospho-D-ribosyl)imidazole + H(+) = 5-amino-1-(5-phospho-D-ribosyl)imidazole-4-carboxylate [RHEA:13193]

Sub-pathway: 5-amino-1-(5-phospho-D-ribosyl)imidazole-4-carboxamide from 5-amino-1-(5-phospho-D-ribosyl)imidazole-4-carboxylate
Step 1 of 2: phosphoribosylaminoimidazolesuccinocarboxamide synthase (EC 6.3.2.6). Genes: purC (Mal52_38890, A0A517ZSK6)
  5-amino-1-(5-phospho-D-ribosyl)imidazole-4-carboxylate + L-aspartate + ATP = (2S)-2-[5-amino-1-(5-phospho-beta-D-ribosyl)imidazole-4-carboxamido]succinate + ADP + phosphate + 2 H(+) [RHEA:22628]
Step 2 of 2: adenylosuccinate lyase (EC 4.3.2.2). Genes: purB (Mal52_56530, A0A517ZXF3)
  N(6)-(1,2-dicarboxyethyl)-AMP = fumarate + AMP [RHEA:16853]
  (2S)-2-[5-amino-1-(5-phospho-beta-D-ribosyl)imidazole-4-carboxamido]succinate = 5-amino-1-(5-phospho-beta-D-ribosyl)imidazole-4-carboxamide + fumarate [RHEA:23920]
